Carnitine biosynthesis in Pandion haliaetus

Class: Amine and polyamine biosynthesis. Proteins placed by automatic annotation (unreviewed entries).

Member: trimethyllysine dioxygenase (EC 1.14.11.8). Genes: Tmlhe (PANHAL_R09916, A0A7L2WIT9)
  N(6),N(6),N(6)-trimethyl-L-lysine + 2-oxoglutarate + O2 = (3S)-3-hydroxy-N(6),N(6),N(6)-trimethyl-L-lysine + succinate + CO2 [RHEA:14181]
